Thiamine metabolism - Encephalitozoon romaleae
KEGG pathway ero00730
Organism: Encephalitozoon romaleae (Eukaryotes > Fungi > Fungi incertae sedis > Microsporidia)
Derived from the reference map by orthology, which does not show that the pathway is active here.
Class: Metabolism > Metabolism of cofactors and vitamins

## Reactions
  Thiamin diphosphate => Thiamin triphosphate. Thiamin diphosphate + ADP <=> Thiamin triphosphate + AMP (R11319, EC 2.7.4.3). Catalysed by adenylate kinase: EROM_060590.
  [Enzyme]-cysteine + L-Cysteine => [Enzyme]-S-sulfanylcysteine. [Enzyme]-cysteine + L-Cysteine <=> [Enzyme]-S-sulfanylcysteine + L-Alanine (R07460, EC 2.8.1.7). Catalysed by cysteine desulfurase: EROM_111660.
